# Cytoskeleton organisation > microtubular network > alpha-beta-Tubulin heterodimer > component alpha-Tubulin

Organism: Setaria italica
Source: MapMan bin assignment (PLAZA 5.0)

Genes assigned to this bin (4):
Seita.9G110400, Seita.2G364600, Seita.9G073000, Seita.9G487900

Identifier: 20.1.1.1
Parent bin: Cytoskeleton organisation > microtubular network > alpha-beta-Tubulin heterodimer
